Beta-alanine biosynthesis in Sphaeramia orbicularis

Class: Amino-acid biosynthesis. Proteins placed by automatic annotation (unreviewed entries).

Member: dihydropyrimidine dehydrogenase (NADP(+)) (EC 1.3.1.2). Genes: dpydb (A0A673BWV3)
  5,6-dihydrouracil + NADP(+) = uracil + NADPH + H(+) [RHEA:18093]
  5,6-dihydrothymine + NADP(+) = thymine + NADPH + H(+) [RHEA:58284]
Member: dihydropyrimidine dehydrogenase (NADP(+)) (EC 1.3.1.2). Genes: dpydb (A0A673BS57)
  5,6-dihydrothymine + NADP(+) = thymine + NADPH + H(+) [RHEA:58284]
  5,6-dihydrouracil + NADP(+) = uracil + NADPH + H(+) [RHEA:18093]
Other members. Genes: dpydb (A0A673BX02)
